Organism: Nicator chloris. Proteins placed by automatic annotation (unreviewed entries).

Sub-pathway: pyridoxal 5'-phosphate from pyridoxal
Step 1 of 1: pyridoxal kinase (EC 2.7.1.35). Genes: Pdxk (NICCHL_R03270, A0A852HR47)
  pyridoxal + ATP = pyridoxal 5'-phosphate + ADP + H(+) [RHEA:10224]
  pyridoxine + ATP = pyridoxine 5'-phosphate + ADP + H(+) [RHEA:25108]
  pyridoxamine + ATP = pyridoxamine 5'-phosphate + ADP + H(+) [RHEA:25104]

Sub-pathway: pyridoxal 5'-phosphate from pyridoxine 5'-phosphate
Step 1 of 1: pyridoxal 5'-phosphate synthase (EC 1.4.3.5). Genes: Pnpo (NICCHL_R07865, A0A852HIJ0)
  pyridoxine 5'-phosphate + O2 = pyridoxal 5'-phosphate + H2O2 [RHEA:15149]
  pyridoxamine 5'-phosphate + O2 + H2O = pyridoxal 5'-phosphate + H2O2 + NH4(+) [RHEA:15817]

Pathway: pyridoxal 5'-phosphate salvage (cofactor metabolism) in Nicator chloris.
